Regulon: 28288.t000001 targets
Species: Ricinus communis
Database: PlantRegMap
Method: promoter motif matches that lie in conserved elements or pass the FunTFBS conservation filter

Targets with a functional binding site (FunTFBS) (8):
29726.t000004 30131.t000436 29883.t000027 30076.t000092 30024.t000068 28829.t000005 29636.t000002 29739.t000216

Targets with a motif in a conserved element (61):
27524.t000003, 27964.t000018, 28200.t000005, 28333.t000003, 28460.t000002, 28859.t000003, 28976.t000004, 29005.t000016, 29603.t000018, 29608.t000010, 29631.t000021, 29634.t000066, 29656.t000031, 29680.t000031, 29680.t000040, 29719.t000016, 29737.t000009, 29758.t000042, 29794.t000196, 29806.t000015, 29822.t000022, 29822.t000134, 29825.t000001, 29832.t000006, 29841.t000047,
29841.t000160, 29844.t000058, 29848.t000012, 29848.t000013, 29852.t000010, 29878.t000012, 29883.t000036, 29889.t000166, 29908.t000145, 29912.t000186, 29912.t000296, 29917.t000006, 29923.t000006, 29927.t000031, 29927.t000032, 29929.t000063, 29930.t000024, 29950.t000009, 30026.t000006, 30027.t000017, 30039.t000010, 30039.t000011, 30068.t000054, 30074.t000074, 30075.t000007,
30128.t000449, 30131.t000237, 30147.t000385, 30147.t000764, 30152.t000046, 30170.t000200, 30170.t000256, 30170.t000391, 30174.t000202, 30178.t000039, 30204.t000070
